Pathway: Amino sugar and nucleotide sugar metabolism - Tuanshanicoccus yangjingiae
KEGG pathway tya00520
Organism: Tuanshanicoccus yangjingiae (Prokaryotes > Bacteria > Bacilli > Tuanshanicoccus)
Derived from the reference map by orthology, which does not show that the pathway is active here.
Only part of this genome's gene assignments is listed here.
Class: Metabolism > Glycan biosynthesis and metabolism

UDP-GlcNAc biosynthesis, prokaryotes, Fru-6P => UDP-GlcNAc (module M00909, complete in this genome):
Step 1: D-Fructose 6-phosphate => D-Glucosamine 6-phosphate. L-Glutamine + D-Fructose 6-phosphate <=> L-Glutamate + D-Glucosamine 6-phosphate (R00768, EC 2.6.1.16). Catalysed by glutamine---fructose-6-phosphate transaminase (isomerizing): glmS (JDW14_04375).
Step 2: D-Glucosamine 6-phosphate <=> alpha-D-Glucosamine 1-phosphate. Reaction R02060.
Step 3: alpha-D-Glucosamine 1-phosphate => N-Acetyl-alpha-D-glucosamine 1-phosphate. Acetyl-CoA + alpha-D-Glucosamine 1-phosphate <=> CoA + N-Acetyl-alpha-D-glucosamine 1-phosphate (R05332, EC 2.3.1.157). Catalysed by bifunctional UDP-N-acetylglucosamine pyrophosphorylase / glucosamine-1-phosphate N-acetyltransferase: glmU (JDW14_00120).
Step 4: N-Acetyl-alpha-D-glucosamine 1-phosphate => UDP-N-acetyl-alpha-D-glucosamine. UTP + N-Acetyl-alpha-D-glucosamine 1-phosphate <=> Diphosphate + UDP-N-acetyl-alpha-D-glucosamine (R00416, EC 2.7.7.23). Catalysed by bifunctional UDP-N-acetylglucosamine pyrophosphorylase / glucosamine-1-phosphate N-acetyltransferase: glmU.

Further reactions:
* D-Glucose 1-phosphate <=> UDP-glucose. UTP + D-Glucose 1-phosphate <=> Diphosphate + UDP-glucose (R00289, EC 2.7.7.9). Catalysed by UTP--glucose-1-phosphate uridylyltransferase: galU (JDW14_06330), galU (JDW14_08540).
* alpha-D-Galactose 1-phosphate <=> UDP-alpha-D-galactose. UDP-glucose + alpha-D-Galactose 1-phosphate <=> D-Glucose 1-phosphate + UDP-alpha-D-galactose (R00955, EC 2.7.7.12). Catalysed by UDPglucose--hexose-1-phosphate uridylyltransferase: galT (JDW14_00700).
* UDP-glucose <=> UDP-alpha-D-galactose (R00291, EC 5.1.3.2). Catalysed by UDP-glucose 4-epimerase: galE (JDW14_06305).
* N-Acetyl-D-glucosamine 6-phosphate => D-Glucosamine 6-phosphate. N-Acetyl-D-glucosamine 6-phosphate + H2O <=> D-Glucosamine 6-phosphate + Acetate (R02059, EC 3.5.1.25). Catalysed by N-acetylglucosamine-6-phosphate deacetylase: nagA (JDW14_01635).
* N-Acetyl-D-glucosamine => N-Acetyl-D-glucosamine 6-phosphate. Protein N(pi)-phospho-L-histidine + N-Acetyl-D-glucosamine <=> Protein histidine + N-Acetyl-D-glucosamine 6-phosphate (R05199, EC 2.7.1.193). Catalysed by sugar PTS system EIIA component: JDW14_02315.
* N-Acetylmuramic acid 6-phosphate <=> N-Acetyl-D-glucosamine 6-phosphate. (R)-Lactate + N-Acetyl-D-glucosamine 6-phosphate <=> N-Acetylmuramic acid 6-phosphate + H2O (R08555, EC 4.2.1.126). Catalysed by N-acetylmuramic acid 6-phosphate etherase: murQ (JDW14_09255).
* N-Acetylmuramate => N-Acetylmuramic acid 6-phosphate. N-Acetylmuramate + Protein N(pi)-phospho-L-histidine <=> N-Acetylmuramic acid 6-phosphate + Protein histidine (R08559, EC 2.7.1.192). Catalysed by sugar PTS system EIIA component: JDW14_02315.
* D-Glucose 1-phosphate <=> ADP-glucose. ATP + D-Glucose 1-phosphate <=> Diphosphate + ADP-glucose (R00948, EC 2.7.7.27). Catalysed by glucose-1-phosphate adenylyltransferase: JDW14_02055.
* D-Fructose => D-Fructose 6-phosphate. ATP + D-Fructose <=> ADP + D-Fructose 6-phosphate (R00760, EC 2.7.1.4). Catalysed by fructokinase: JDW14_02040.
* D-Glucose => alpha-D-Glucose 6-phosphate. Protein N(pi)-phospho-L-histidine + D-Glucose <=> Protein histidine + alpha-D-Glucose 6-phosphate (R02738, EC 2.7.1.199). Catalysed by sugar PTS system EIIA component: JDW14_02315.
* N-Acetyl-D-galactosamine => N-Acetyl-D-galactosamine 6-phosphate. N-Acetyl-D-galactosamine + Protein N(pi)-phospho-L-histidine <=> N-Acetyl-D-galactosamine 6-phosphate + Protein histidine (R08366, EC 2.7.1.-). Catalysed by N-acetylgalactosamine PTS system EIIB component: agaB (JDW14_01580).

Modules complete in this genome:
* UDP-Glc biosynthesis, Glc => UDP-Glc (M00549)
* UDP-Gal biosynthesis, Gal => UDP-Gal (M00554)
* UDP-GlcNAc biosynthesis, prokaryotes, Fru-6P => UDP-GlcNAc (M00909)
* UDP-MurNAc biosynthesis, Fru-6P => UDP-MurNAc (M00995)
* UDP-Galf biosynthesis, UDP-Glc => UDP-Galf (M01004)
